Amino acid metabolism > degradation > branched-chain amino acid > branched-chain alpha-keto acid dehydrogenase complex > lipoamide acyltransferase component E2
Brassica napus, MapMan bin assignment (PLAZA 5.0)

Identifier: 4.2.7.2.2
Parent bin: Amino acid metabolism > degradation > branched-chain amino acid > branched-chain alpha-keto acid dehydrogenase complex

Genes assigned to this bin (2):
- A03p34910
- C03p42490
